# Cell wall organisation > cellulose > cellulose synthase complex (CSC) > CSC assembly

Organism: Petunia axillaris
Source: MapMan bin assignment (PLAZA 5.0)

Cell wall organisation > cellulose > cellulose synthase complex (CSC) > CSC assembly > regulatory protein (STELLO) (2):
Peaxi162Scf00130g00016, Peaxi162Scf00694g00117

Identifier: 21.1.1.2
Parent bin: Cell wall organisation > cellulose > cellulose synthase complex (CSC)
Child terms with annotated genes: Cell wall organisation > cellulose > cellulose synthase complex (CSC) > CSC assembly > regulatory protein (STELLO) (2)
